Vesicle trafficking > post-Golgi trafficking > vesicle tethering > GARP/EARP complexes > EARP-specific component Syndetin-like
Glycine max, MapMan bin assignment (PLAZA 5.0)

Identifier: 22.3.4.8.5
Parent bin: Vesicle trafficking > post-Golgi trafficking > vesicle tethering > GARP/EARP complexes

Genes assigned to this bin (2):
- LOC100788476 (syndetin)
- LOC100803274 (syndetin)
